sodium salicylate pharmacodynamics pathway
Canis lupus familiaris, Rat Genome Database Pathway Ontology annotations

The pathway of salicylic acid-target interaction and of the biochemical or physiological responses to drug. Sodium salicylate is used as an analgesic and antipyretic. Genetic variations can cause differences in the response of the organism to the drug.

Identifier: PW:0002462
Parent terms: is a sodium salicylate drug pathway
Evidence codes: ISO sequence orthology

Genes annotated directly: ISO from SMPDB (25):
CYP2U1, GGT1, AKR1C3, ALOX5, CYP2J2, ALOX15B, PRXL2B, PTGES, LOC610164, ALOX12B, ALOX12, PTGS1, PTGS2, CYP2B6, CYP2E1, PTGDS, TBXAS1, ALOX15, PTGIS, LOC484867, GPX1, LTA4H, PLA2G4B, LTC4S, EPHX2
